A KEGG organism pathway
Organism: Cajanus cajan (pigeon pea) (Eukaryotes > Plants > Eudicots > Pea family)
Genes are placed on KEGG's reference pathway by orthology. The organism may not use every step.

## Reaction sequence 1
Step 1: 1-Phosphatidyl-D-myo-inositol => (GlcNAc)1 (Ino-P)1. UDP-N-acetyl-D-glucosamine + 1-Phosphatidyl-D-myo-inositol <=> UDP + G00143 (R05916, EC 2.4.1.198). Catalysed by phosphatidylinositol N-acetylglucosaminyltransferase subunit A: 109810496, SETH2 (109811631); phosphatidylinositol N-acetylglucosaminyltransferase subunit H: 109799794; phosphatidylinositol N-acetylglucosaminyltransferase subunit C: SETH1 (109798718); phosphatidylinositol N-acetylglucosaminyltransferase subunit Q: 109814452; phosphatidylinositol N-acetylglucosaminyltransferase subunit P: 109811644, 109815294; dolichol phosphate-mannose biosynthesis regulatory protein: 109789701, DPMS2 (109810799).
Step 2: (GlcNAc)1 (Ino-P)1 => (GlcN)1 (Ino-P)1. G00143 + H2O <=> G00144 + Acetate (R05917, EC 3.5.1.89). Catalysed by N-acetylglucosaminylphosphatidylinositol deacetylase: 109813222.
Step 3: (GlcN)1 (Ino-P)1 => (GlcN)1 (Ino(acyl)-P)1. G00144 + Palmitoyl-CoA <=> G00145 + CoA (R05918, EC 2.3.-.-). Catalysed by glucosaminylphosphatidylinositol acyltransferase: 109789221.
Step 4: (GlcN)1 (Ino(acyl)-P)1 => (GlcN)1 (Ino(acyl)-P)1 (Man)1. Dolichyl phosphate D-mannose + G00145 <=> Dolichyl phosphate + G00146 (R05919, EC 2.4.1.-). Catalysed by GPI mannosyltransferase 1 subunit M: PNT1 (109791837); GPI mannosyltransferase 1 subunit X: 109810821.
Step 5: (GlcN)1 (Ino(acyl)-P)1 (Man)1 <=> (GlcN)1 (Ino(acyl)-P)1 (Man)2. G00146 + Dolichyl phosphate D-mannose <=> G13128 + Dolichyl phosphate (R12350, EC 2.4.1.-). Catalysed by GPI mannosyltransferase 2: 109806641.
Step 6: (GlcN)1 (Ino(acyl)-P)1 (Man)2 <=> (GlcN)1 (Ino(acyl)-P)1 (Man)2 (EtN)1 (P)1. G13128 + Phosphatidylethanolamine <=> G00148 + 1,2-Diacyl-sn-glycerol (R12351, EC 2.7.-.-). Catalysed by GPI ethanolamine phosphate transferase 1: 109801713.
Step 7: (GlcN)1 (Ino(acyl)-P)1 (Man)2 (EtN)1 (P)1 => (GlcN)1 (Ino(acyl)-P)1 (Man)3 (EtN)1 (P)1. Dolichyl phosphate D-mannose + G00148 <=> Dolichyl phosphate + G00149 (R05922, EC 2.4.1.-). Catalysed by GPI mannosyltransferase 3: 109811854.
Step 8: (GlcN)1 (Ino(acyl)-P)1 (Man)3 (EtN)1 (P)1 => (GlcN)1 (Ino(acyl)-P)1 (Man)3 (EtN)2 (P)2. Phosphatidylethanolamine + G00149 <=> 1,2-Diacyl-sn-glycerol + G13044 (R08107, EC 2.7.-.-). Catalysed by GPI ethanolamine phosphate transferase 2/3 subunit F: 109794157; GPI ethanolamine phosphate transferase 3 subunit O: 109808295.
Step 9: (GlcN)1 (Ino(acyl)-P)1 (Man)3 (EtN)2 (P)2 => (GlcN)1 (Ino(acyl)-P)1 (Man)3 (EtN)3 (P)3. Phosphatidylethanolamine + G13044 <=> 1,2-Diacyl-sn-glycerol + G13152 (R12702, EC 2.7.-.-). Catalysed by GPI ethanolamine phosphate transferase 2/3 subunit F: 109794157; ethanolamine phosphate transferase 2 subunit G: 109800795.

## Reaction sequence 2 (genes listed for only part of it)
Step 1: C22970 => C22971. C22970 + H2O <=> C22971 + Hexadecanoic acid (R13398, EC 3.-.-.-). Catalysed by GPI inositol-deacylase: 109789345.
Step 2: C22971 => C22963. C22971 + H2O <=> C22963 + Ethanolamine phosphate (R13399, EC 3.1.-.-). Catalysed by ethanolamine phosphate phosphodiesterase: 109788506, 114916105.
Step 3: C22963 => C22964. C22963 + H2O <=> C22964 + Unsaturated fatty acid (R13394, EC 3.1.1.-). Catalysed by post-GPI attachment to proteins factor 3: 109790309, 109790748, 109805950.
Step 4: C22964 => C22965. Reaction R13396. No gene is listed for this step.

## Further reactions
(GlcN)1 (Ino(acyl)-P)1 (Man)4 (EtN)1 (P)1 + Phosphatidylethanolamine => (GlcN)1 (Ino(acyl)-P)1 (Man)4 (EtN)2 (P)2. Phosphatidylethanolamine + G00140 <=> 1,2-Diacyl-sn-glycerol + G00141 (R05923, EC 2.7.-.-). Catalysed by GPI ethanolamine phosphate transferase 2/3 subunit F: 109794157; GPI ethanolamine phosphate transferase 3 subunit O: 109808295.
(GlcN)1 (Ino(acyl)-P)1 (Man)4 (EtN)2 (P)2 + Phosphatidylethanolamine => (GlcN)1 (Ino(acyl)-P)1 (Man)4 (EtN)3 (P)3. Phosphatidylethanolamine + G00141 <=> 1,2-Diacyl-sn-glycerol + G00151 (R05924, EC 2.7.-.-). Catalysed by GPI ethanolamine phosphate transferase 2/3 subunit F: 109794157; ethanolamine phosphate transferase 2 subunit G: 109800795.
C22972 => Hexadecanoic acid + C22966. C22972 + H2O <=> C22966 + Hexadecanoic acid (R12687, EC 3.-.-.-). Catalysed by GPI inositol-deacylase: 109789345.
C22966 => C22967. C22966 + H2O <=> C22967 + Unsaturated fatty acid (R13395, EC 3.1.1.-). Catalysed by post-GPI attachment to proteins factor 3: 109790309, 109790748, 109805950.
Cerotoyl-CoA + C22967 => C22968. C22967 + Cerotoyl-CoA <=> C22968 + CoA (R13397). Catalysed by membrane-bound O-acyltransferase GUP1_2: 109816903.

## Other genes on the map
109808089: glycosylphosphatidylinositol anchor attachment 1 protein [K05289]
109805063: putative GPI-anchor transamidase [K05290]
109802250: GPI transamidase component PIG-S [K05291]
109797061: GPI transamidase component GPI16 [K05292]
109809792: phosphatidylinositol glycan anchor biosynthesis class U protein [K05293]

## Compounds on the reference map, across all species
Palmitoyl-CoA; Ethanolamine phosphate; Phosphatidylethanolamine; 1-Phosphatidyl-D-myo-inositol; (GlcNAc)1 (Ino-P)1; (GlcN)1 (Ino-P)1; (GlcN)1 (Ino(acyl)-P)1; (GlcN)1 (Ino(acyl)-P)1 (Man)1; (GlcN)1 (Ino(acyl)-P)1 (Man)2 (EtN)1 (P)1; (GlcN)1 (Ino(acyl)-P)1 (Man)3 (EtN)1 (P)1; UDP-N-acetyl-D-glucosamine; Dolichyl phosphate D-mannose; 6-(alpha-D-glucosaminyl)-1D-myo-inositol; (GlcN)1 (Ino(acyl)-P)1 (Man)3 (EtN)2 (P)2; (GlcN)1 (Man)3 (EtN)2 (P)2 (protein)1 (Ino-P)1; (GlcN)1 (Ino(acyl)-P)1 (Man)2; (GlcN)1 (Ino(acyl)-P)1 (Man)3 (EtN)3 (P)3 (protein)1; (GlcN)1 (Man)3 (EtN)3 (P)3 (protein)1 (Ino-P)1; (GlcN)1 (Ino(acyl)-P)1 (Man)3 (EtN)3 (P)3

Name of this pathway: Glycosylphosphatidylinositol (GPI)-anchor biosynthesis - Cajanus cajan (pigeon pea)
KEGG pathway ccaj00563
Class: Metabolism > Glycan biosynthesis and metabolism

Cell surface proteins can be attached to the cell membrane via the glycolipid structure called glycosylphosphatidylinositol (GPI) anchor. Hundreds of GPI-anchored proteins have been identified in many eukaryotes ranging from protozoa and fungi to mammals. All protein-linked GPI anchors share a common core structure, characterized by the substructure Man (a1-4) GlcN (a1-6) myo-inositol-1P-lipid. Biosynthesis of GPI anchors proceeds in three stages: (i) preassembly of a GPI precursor in the ER membrane, (ii) attachment of the GPI to the C-terminus of a newly synthesized protein in the lumen of the ER, and (iii) lipid remodeling and/or carbohydrate side-chain modifications in the ER and the Golgi. Defects of GPI anchor biosynthesis gene result in a genetic disorder, paroxysmal nocturnal hemoglobinuria.

## Related pathways
N-Glycan biosynthesis; Glycerophospholipid metabolism
